Organism: Streptomyces collinus Tu 365. Proteins placed by automatic annotation (unreviewed entries).

Member: 3-hydroxyacyl-CoA dehydrogenase (EC 1.1.1.35). Genes: B446_30710 (S5V5G7), B446_28255 (S5VBC6)
  a (3S)-3-hydroxyacyl-CoA + NAD(+) = a 3-oxoacyl-CoA + NADH + H(+) [RHEA:22432]

Pathway: fatty acid beta-oxidation (lipid metabolism) in Streptomyces collinus Tu 365.
